Heparin biosynthesis in Strix occidentalis caurina

Class: Glycan metabolism. Proteins placed by automatic annotation (unreviewed entries).

Member: heparosan-N-sulfate-glucuronate 5-epimerase (EC 5.1.3.17). Genes: ENSSOCG00000006632.1 (A0A8D0F0X2)
  [heparosan-N-sulfate](n) = [heparan-N-sulfate](n) [RHEA:20197]
Member: [heparan sulfate]-glucosamine N-sulfotransferase (EC 2.8.2.8). Genes: ENSSOCG00000007007.1 (A0A8D0F2D5)
  alpha-D-glucosaminyl-[heparan sulfate](n) + 3'-phosphoadenylyl sulfate = N-sulfo-alpha-D-glucosaminyl-[heparan sulfate](n) + adenosine 3',5'-bisphosphate + 2 H(+) [RHEA:21980]
Other members. Genes: ENSSOCG00000014646.1 (A0A8D0FR56), ENSSOCG00000012098.1 (A0A8D0KX37), ENSSOCG00000012158.1 (A0A8D0KX49)
